Naphthalene degradation - Sphingobacterium multivorum
KEGG pathway smui00626
Organism: Sphingobacterium multivorum (Prokaryotes > Bacteria > Bacteroidota > Sphingobacterium)
The steps and any description are KEGG's general ones. This genome's genes are matched to them by orthology.
Class: Metabolism > Xenobiotics biodegradation and metabolism

## Reactions
* 1-Hydroxymethylnaphthalene => 1-Naphthaldehyde. 1-Hydroxymethylnaphthalene + NAD+ <=> 1-Naphthaldehyde + NADH + H+ (R06917, EC 1.1.1.1). Catalysed by S-(hydroxymethyl)glutathione dehydrogenase / alcohol dehydrogenase: I6J00_01685; alcohol dehydrogenase, propanol-preferring: I6J00_10615.
* (2-Naphthyl)methanol => 2-Naphthaldehyde. (2-Naphthyl)methanol + NAD+ <=> 2-Naphthaldehyde + NADH + H+ (R06927, EC 1.1.1.1). Catalysed by S-(hydroxymethyl)glutathione dehydrogenase / alcohol dehydrogenase: I6J00_01685; alcohol dehydrogenase, propanol-preferring: I6J00_10615.
